UMP biosynthesis via salvage pathway in Roseibium album

Class: Pyrimidine metabolism. Proteins placed by automatic annotation (unreviewed entries).

Sub-pathway: UMP from uracil
Step 1 of 1: uracil phosphoribosyltransferase (EC 2.4.2.9). Genes: upp (LA5096_05628, A0A0M6ZIS8)
  UMP + diphosphate = 5-phospho-alpha-D-ribose 1-diphosphate + uracil [RHEA:13017]
